Organism: Tarenaya hassleriana
Source: MapMan bin assignment (PLAZA 5.0)

Genes assigned to this bin (8):
THA.LOC104816275, THA.LOC104800657, THA.LOC104821774, THA.LOC104826330, THA.LOC104823259, THA.LOC104820260, THA.LOC104807963, THA.LOC104817413

MapMan bin: Protein modification > phosphorylation > protein serine/threonine phosphatase superfamily > PPM/PP2C Mn/Mg-dependent phosphatase families > clade C phosphatase
Identifier: 18.4.25.2.3
Parent bin: Protein modification > phosphorylation > protein serine/threonine phosphatase superfamily > PPM/PP2C Mn/Mg-dependent phosphatase families
